1307443.5 (emmamglass/PATHGENN): Nitrotoluene degradation
Organism: Fusobacterium hwasookii ChDC F206
3 reactions and 1 gene.
The model file names no subsystems; reactions are grouped by the subsystem or pathway that their identifiers have in BiGG, VMH, KEGG or MetaCyc, so a group may be only a fragment of its pathway.
Gene identifiers with a prefix, such as elt:FGE20_11330, appear to be sequence matches in KEGG and can belong to other species.

1. rxn07804, EC 1.-.-.-
   Trinitrotoluene + 2 NADPH + 2 H+ <=> 4-Hydroxylamino-2,6-dinitrotoluene + H2O + 2 NADP  (cytosol)
   Genes: elt:FGE20_11330

2. rxn07807, EC 1.-.-.-
   2 NADH + 2 H+ + Trinitrotoluene <=> H2O + 2 NAD + 4-Hydroxylamino-2,6-dinitrotoluene  (cytosol)
   Genes: elt:FGE20_11330

3. rxn07832, EC 1.-.-.-
   2 NADH + 2 H+ + Trinitrotoluene <=> 2-Hydroxylamino-4,6-dinitrotoluene + H2O + 2 NAD  (cytosol)
   Genes: elt:FGE20_11330